Sphingolipid metabolism - Citrobacter enshiensis
KEGG pathway cens00600
Organism: Citrobacter enshiensis (Prokaryotes > Bacteria > Enterobacteria > Citrobacter)
Genes are placed on KEGG's reference pathway by orthology. The organism may not use every step.
Class: Metabolism > Lipid metabolism

## Reactions
* Palmitoyl-CoA => 3-Dehydrosphinganine. Palmitoyl-CoA + L-Serine <=> 3-Dehydrosphinganine + CoA + CO2 (R01281, EC 2.3.1.50). Catalysed by serine palmitoyltransferase: P2W74_14560.
* 3-Dehydrosphinganine => Oxidized ceramide. 3-Dehydrosphinganine + Acyl-CoA <=> Oxidized ceramide + CoA (R13552, EC 2.3.1.-). Catalysed by bacterial ceramide synthase: P2W74_14580.
* Oxidized ceramide <=> Dihydroceramide (R13564, EC 1.-.-.-). Catalysed by ceramide reductase: P2W74_14570.
* Digalactosylceramide => Galactosylceramide. Digalactosylceramide + H2O <=> Galactosylceramide + D-Galactose (R04019, EC 3.2.1.22). Catalysed by alpha-galactosidase: P2W74_06140, P2W74_18930.
* Lactosylceramide => Glucosylceramide. Lactosylceramide + H2O <=> Glucosylceramide + D-Galactose (R03355, EC 3.2.1.23). Catalysed by beta-galactosidase: P2W74_17840.
* alpha-D-Galactosyl-(1->4)-beta-D-galactosyl-(1->4)-beta-D-glucosyl-(1<->1)-ceramide => Lactosylceramide. alpha-D-Galactosyl-(1->4)-beta-D-galactosyl-(1->4)-beta-D-glucosyl-(1<->1)-ceramide + H2O <=> D-Galactose + Lactosylceramide (R03618, EC 3.2.1.22). Catalysed by alpha-galactosidase: P2W74_06140, P2W74_18930.
